Organism: Rattus norvegicus (translated from human by orthology)

Regulation collected from pathway and interaction resources:
- Ulk1 activates [this gene product] [PhosphoSite, REACH, SIGNOR, iPTMnet; PMID 25266655, 27934868]
- Prkaa1 (5'-AMP-activated protein kinase catalytic subunit alpha-1) acts on [this gene product] [PhosphoSite, iPTMnet; PMID 25266655]
- Prkag2 acts on [this gene product] [SIGNOR; PMID 25266655]
- Src (Proto-oncogene tyrosine-protein kinase Src) activates [this gene product] [PhosphoSite, REACH, SIGNOR, Sparser, iPTMnet; PMID 27934868]
- Supt20h activates [this gene product] [IntAct, Lit-BM-17, SPIKE; PMID 19893488]
- Tp63 (Tumor protein 63) acts on [this gene product] [ARN; PMID 22356768]
- Binding partners, no direction known: Ap2m1 [HINT, IntAct; PMID 24603492, 37219487, 33436498, 34799561, 37100772]; [this gene product] [BioGRID, HINT; PMID 27663665, 32610138, 33106659, 34369648]; Srcap [HPRD, SPIKE; PMID 16169070]

Target: Atg9a
Identifier: A0A8I6A9Q8